# Plau
Organism: Mus musculus (translated from human by orthology)
Evidence: text mining, prediction, high-throughput screens or automatic expansion of pathway diagrams; not curated as such by hand
Identifier: P06869
Protein name: Urokinase-type plasminogen activator

Text-mined or predicted regulation:
- Myc (Myc proto-oncogene protein) induces transcription of Plau [ExTRI, GEREDB; PMID 17382917, 20123981, 22550094]
- Foxp3 (Forkhead box protein P3) represses transcription of Plau [GEREDB; PMID 19628330]
- Gtf3a (Transcription factor IIIA) induces transcription of Plau [ExTRI; PMID 8968087]
- Jund (Transcription factor JunD) induces transcription of Plau [GEREDB; PMID 8547215]
- Kat7 (Histone acetyltransferase KAT7) induces transcription of Plau [ExTRI; PMID 23340304]
- Mbd2 (Methyl-CpG-binding domain protein 2) induces transcription of Plau [ExTRI; PMID 12198113]
- Rel induces transcription of Plau [GEREDB; PMID 9914486]
- Rxra (Retinoic acid receptor RXR-alpha) induces transcription of Plau [GEREDB; PMID 10361124]
- Spi1 (Transcription factor PU.1) induces transcription of Plau [GEREDB; PMID 9743289]
- Transcription factors without a cited paper, each regulates transcription of Plau: E2f2, E2f3 [RegNetwork, TRED, DoRothEA confidence D]; Erg [IntAct, DoRothEA confidence D]; Esr1, Foxa1, Gata2, Hnf4a, Mitf, Tal1, Tfap2c [PAZAR, DoRothEA confidence D]; Pax6, Vdr [ReMap, DoRothEA confidence D]